Pathway: Peptidoglycan biosynthesis - Komagataeibacter xylinus
KEGG pathway gxl00550
Organism: Komagataeibacter xylinus (Prokaryotes > Bacteria > Alphaproteobacteria > Komagataeibacter)
The steps and any description are KEGG's general ones. This genome's genes are matched to them by orthology.
Class: Metabolism > Glycan biosynthesis and metabolism

Peptidoglycan is a macromolecule made of long aminosugar strands cross-linked by short peptides. It forms the cell wall in bacteria surrounding the cytoplasmic membrane. The glycan strands are typically comprised of repeating N-acetylglucosamine (GlcNAc) and N-acetylmuramic acid (MurNAc) disaccharides. Each MurNAc is linked to a peptide of three to five amino acid residues. Disaccharide subunits are first assembled on the cytoplasmic side of the bacterial membrane on a polyisoprenoid anchor (lipid I and II). Polymerization of disaccharide subunits by transglycosylases and cross-linking of glycan strands by transpeptidases occur on the other side of the membrane. Bacterial cell wall biosynthesis inhibitors form a major class of antibiotics.

Reactions
  UDP-N-acetyl-alpha-D-glucosamine => UDP-N-acetyl-3-(1-carboxyvinyl)-D-glucosamine. Phosphoenolpyruvate + UDP-N-acetyl-alpha-D-glucosamine <=> UDP-N-acetyl-3-(1-carboxyvinyl)-D-glucosamine + Orthophosphate (R00660, EC 2.5.1.7). Catalysed by UDP-N-acetylglucosamine 1-carboxyvinyltransferase: H845_2530.
  UDP-N-acetyl-3-(1-carboxyvinyl)-D-glucosamine => UDP-N-acetylmuramate. UDP-N-acetylmuramate + NAD+ <=> UDP-N-acetyl-3-(1-carboxyvinyl)-D-glucosamine + NADH + H+ (R03191, EC 1.3.1.98). Catalysed by UDP-N-acetylmuramate dehydrogenase: H845_1981.
  UDP-N-acetylmuramate => UDP-N-acetylmuramoyl-L-alanine. ATP + UDP-N-acetylmuramate + L-Alanine <=> ADP + Orthophosphate + UDP-N-acetylmuramoyl-L-alanine (R03193, EC 6.3.2.8). Catalysed by UDP-N-acetylmuramate--alanine ligase: H845_1980.
  UDP-N-acetylmuramoyl-L-alanine => UDP-N-acetylmuramoyl-L-alanyl-D-glutamate. ATP + UDP-N-acetylmuramoyl-L-alanine + D-Glutamate <=> ADP + Orthophosphate + UDP-N-acetylmuramoyl-L-alanyl-D-glutamate (R02783, EC 6.3.2.9). Catalysed by UDP-N-acetylmuramoylalanine--D-glutamate ligase: H845_1977.
  UDP-N-acetylmuramoyl-L-alanyl-gamma-D-glutamyl-L-lysine + D-Alanyl-D-alanine => UDPMurNAc(oyl-L-Ala-D-gamma-Glu-L-Lys-D-Ala-D-Ala). ATP + UDP-N-acetylmuramoyl-L-alanyl-gamma-D-glutamyl-L-lysine + D-Alanyl-D-alanine <=> ADP + Orthophosphate + UDPMurNAc(oyl-L-Ala-D-gamma-Glu-L-Lys-D-Ala-D-Ala) (R04573, EC 6.3.2.10). Catalysed by UDP-N-acetylmuramoyl-tripeptide--D-alanyl-D-alanine ligase: H845_1975.
  UDPMurNAc(oyl-L-Ala-D-gamma-Glu-L-Lys-D-Ala-D-Ala) + di-trans,poly-cis-Undecaprenyl phosphate => MurAc(oyl-L-Ala-D-gamma-Glu-L-Lys-D-Ala-D-Ala)-diphospho-undecaprenol. UDPMurNAc(oyl-L-Ala-D-gamma-Glu-L-Lys-D-Ala-D-Ala) + di-trans,poly-cis-Undecaprenyl phosphate <=> UMP + MurAc(oyl-L-Ala-D-gamma-Glu-L-Lys-D-Ala-D-Ala)-diphospho-undecaprenol (R05629, EC 2.7.8.13). Catalysed by phospho-N-acetylmuramoyl-pentapeptide-transferase: H845_1976.
  MurAc(oyl-L-Ala-D-gamma-Glu-L-Lys-D-Ala-D-Ala)-diphospho-undecaprenol => Undecaprenyl-diphospho-N-acetylmuramoyl-(N-acetylglucosamine)-L-alanyl-gamma-D-glutamyl-L-lysyl-D-alanyl-D-alanine. MurAc(oyl-L-Ala-D-gamma-Glu-L-Lys-D-Ala-D-Ala)-diphospho-undecaprenol + UDP-N-acetyl-alpha-D-glucosamine <=> Undecaprenyl-diphospho-N-acetylmuramoyl-(N-acetylglucosamine)-L-alanyl-gamma-D-glutamyl-L-lysyl-D-alanyl-D-alanine + UDP (R05662, EC 2.4.1.227). Catalysed by UDP-N-acetylglucosamine--N-acetylmuramyl-(pentapeptide) pyrophosphoryl-undecaprenol N-acetylglucosamine transferase: H845_1979.
  UDP-N-acetylmuramoyl-L-alanyl-D-glutamate => UDP-N-acetylmuramoyl-L-alanyl-gamma-D-glutamyl-meso-2,6-diaminopimelate. ATP + UDP-N-acetylmuramoyl-L-alanyl-D-glutamate + meso-2,6-Diaminoheptanedioate <=> ADP + Orthophosphate + UDP-N-acetylmuramoyl-L-alanyl-gamma-D-glutamyl-meso-2,6-diaminopimelate (R02788, EC 6.3.2.13). Catalysed by UDP-N-acetylmuramoyl-L-alanyl-D-glutamate--2,6-diaminopimelate ligase: H845_1974.
  UDP-N-acetylmuramoyl-L-alanyl-gamma-D-glutamyl-meso-2,6-diaminopimelate + D-Alanyl-D-alanine => UDP-N-acetylmuramoyl-L-alanyl-D-glutamyl-6-carboxy-L-lysyl-D-alanyl-D-alanine. ATP + UDP-N-acetylmuramoyl-L-alanyl-gamma-D-glutamyl-meso-2,6-diaminopimelate + D-Alanyl-D-alanine <=> ADP + Orthophosphate + UDP-N-acetylmuramoyl-L-alanyl-D-glutamyl-6-carboxy-L-lysyl-D-alanyl-D-alanine (R04617, EC 6.3.2.10). Catalysed by UDP-N-acetylmuramoyl-tripeptide--D-alanyl-D-alanine ligase: H845_1975.
  UDP-N-acetylmuramoyl-L-alanyl-D-glutamyl-6-carboxy-L-lysyl-D-alanyl-D-alanine + di-trans,poly-cis-Undecaprenyl phosphate => Undecaprenyl-diphospho-N-acetylmuramoyl-L-alanyl-D-glutamyl-meso-2,6-diaminopimeloyl-D-alanyl-D-alanine. UDP-N-acetylmuramoyl-L-alanyl-D-glutamyl-6-carboxy-L-lysyl-D-alanyl-D-alanine + di-trans,poly-cis-Undecaprenyl phosphate <=> UMP + Undecaprenyl-diphospho-N-acetylmuramoyl-L-alanyl-D-glutamyl-meso-2,6-diaminopimeloyl-D-alanyl-D-alanine (R05630, EC 2.7.8.13). Catalysed by phospho-N-acetylmuramoyl-pentapeptide-transferase: H845_1976.
  Undecaprenyl-diphospho-N-acetylmuramoyl-L-alanyl-D-glutamyl-meso-2,6-diaminopimeloyl-D-alanyl-D-alanine => Undecaprenyl-diphospho-N-acetylmuramoyl-(N-acetylglucosamine)-L-alanyl-D-glutamyl-meso-2,6-diaminopimeloyl-D-alanyl-D-alanine. Undecaprenyl-diphospho-N-acetylmuramoyl-L-alanyl-D-glutamyl-meso-2,6-diaminopimeloyl-D-alanyl-D-alanine + UDP-N-acetyl-alpha-D-glucosamine <=> Undecaprenyl-diphospho-N-acetylmuramoyl-(N-acetylglucosamine)-L-alanyl-D-glutamyl-meso-2,6-diaminopimeloyl-D-alanyl-D-alanine + UDP (R05032, EC 2.4.1.227). Catalysed by UDP-N-acetylglucosamine--N-acetylmuramyl-(pentapeptide) pyrophosphoryl-undecaprenol N-acetylglucosamine transferase: H845_1979.
  UDP-N-acetyl-3-(1-carboxyvinyl)-D-glucosamine => UDP-N-acetylmuramate. UDP-N-acetylmuramate + NADP+ <=> UDP-N-acetyl-3-(1-carboxyvinyl)-D-glucosamine + NADPH + H+ (R03192, EC 1.3.1.98). Catalysed by UDP-N-acetylmuramate dehydrogenase: H845_1981.
  D-Alanine <=> D-Alanyl-D-alanine. ATP + 2 D-Alanine <=> ADP + Orthophosphate + D-Alanyl-D-alanine (R01150, EC 6.3.2.4). Catalysed by D-alanine-D-alanine ligase: H845_1982.
  trans,trans-Farnesyl diphosphate => di-trans,poly-cis-Undecaprenyl diphosphate. trans,trans-Farnesyl diphosphate + 8 Isopentenyl diphosphate <=> di-trans,poly-cis-Undecaprenyl diphosphate + 8 Diphosphate (R06447, EC 2.5.1.31). Catalysed by undecaprenyl diphosphate synthase: H845_523.
  di-trans,poly-cis-Undecaprenyl diphosphate => di-trans,poly-cis-Undecaprenyl phosphate. di-trans,poly-cis-Undecaprenyl diphosphate + H2O <=> di-trans,poly-cis-Undecaprenyl phosphate + Orthophosphate (R05627, EC 3.6.1.27). Catalysed by undecaprenyl-diphosphatase: H845_1833.

Other genes on the map
  H845_3032: penicillin-binding protein, 1A family [K05366; EC 2.4.99.28, 3.4.16.4]
  H845_369: penicillin-binding protein 2 [K05515; EC 3.4.16.4]
  H845_1972: Peptidoglycan glycosyltransferase [K03587; EC 3.4.16.4]
  H845_1828: D-alanyl-D-alanine carboxypeptidase [K07258; EC 3.4.16.4]
